Malonyl-CoA biosynthesis in Xenorhabdus japonica

Class: Lipid metabolism. Proteins placed by automatic annotation (unreviewed entries).

Sub-pathway: malonyl-CoA from acetyl-CoA
Step 1 of 1: biotin carboxylase (EC 6.3.4.14). Genes: SAMN05421579_10776 (A0A1I4ZSF6)
  N(6)-biotinyl-L-lysyl-[protein] + hydrogencarbonate + ATP = N(6)-carboxybiotinyl-L-lysyl-[protein] + ADP + phosphate + H(+) [RHEA:13501]
Step 1 of 1: acetyl-CoA carboxytransferase (EC 2.1.3.15). Genes: accA (SAMN05421579_104123, A0A1I4Z6V0), accD (SAMN05421579_10913, A0A1I5A1K7)
  N(6)-carboxybiotinyl-L-lysyl-[protein] + acetyl-CoA = N(6)-biotinyl-L-lysyl-[protein] + malonyl-CoA [RHEA:54728]
